Organism: Colletotrichum asianum. Proteins placed by automatic annotation (unreviewed entries).

Sub-pathway: L-cysteine from L-homocysteine and L-serine
Step 1 of 2: cystathionine beta-synthase (EC 4.2.1.22). Genes: GQ607_009478 (A0A8H3WBX8)
  L-homocysteine + L-serine = L,L-cystathionine + H2O [RHEA:10112]

Pathway: L-cysteine biosynthesis (amino-acid biosynthesis) in Colletotrichum asianum.
